Protein lipoylation via endogenous pathway in Sitophilus oryzae

Class: Protein modification. Proteins placed by automatic annotation (unreviewed entries).

Sub-pathway: protein N(6)-(lipoyl)lysine from octanoyl-[acyl-carrier-protein]
Step 1 of 2: lipoyl(octanoyl) transferase (EC 2.3.1.181). Genes: LOC115882193 (A0A6J2XXZ1)
  octanoyl-[ACP] + L-lysyl-[protein] = N(6)-octanoyl-L-lysyl-[protein] + holo-[ACP] + H(+) [RHEA:17665]
Step 2 of 2: lipoyl synthase (EC 2.8.1.8). Genes: LOC115888149 (A0A6J2YL58)
  [[Fe-S] cluster scaffold protein carrying a second [4Fe-4S](2+) cluster] + N(6)-octanoyl-L-lysyl-[protein] + 2 oxidized [2Fe-2S]-[ferredoxin] + 2 S-adenosyl-L-methionine + 4 H(+) = [[Fe-S] cluster scaffold protein] + N(6)-[(R)-dihydrolipoyl]-L-lysyl-[protein] + 4 Fe(3+) + 2 hydrogen sulfide + 2 5'-deoxyadenosine + 2 L-methionine + 2 reduced [2Fe-2S]-[ferredoxin] [RHEA:16585]
